Organism: Pseudooceanicola albus. Proteins placed by automatic annotation (unreviewed entries).

Sub-pathway: (S)-dihydroorotate from bicarbonate
Step 1 of 3: carbamoyl-phosphate synthase (glutamine-hydrolyzing) (EC 6.3.5.5); glutaminase (EC 3.5.1.2). Genes: carA (GR170_14410, A0A6L7G4I9)
  hydrogencarbonate + L-glutamine + 2 ATP + H2O = carbamoyl phosphate + L-glutamate + 2 ADP + phosphate + 2 H(+) [RHEA:18633]
  L-glutamine + H2O = L-glutamate + NH4(+) [RHEA:15889]
Step 1 of 3: carbamoyl-phosphate synthase (glutamine-hydrolyzing) (EC 6.3.5.5); carbamoyl-phosphate synthase (ammonia) (EC 6.3.4.16). Genes: carB (GR170_09520, A0A6L7G5X4)
  hydrogencarbonate + L-glutamine + 2 ATP + H2O = carbamoyl phosphate + L-glutamate + 2 ADP + phosphate + 2 H(+) [RHEA:18633]
  hydrogencarbonate + NH4(+) + 2 ATP = carbamoyl phosphate + 2 ADP + phosphate + 2 H(+) [RHEA:18029]
Step 2 of 3: aspartate carbamoyltransferase (EC 2.1.3.2). Genes: pyrB (GR170_09895, A0A6L7G3R0)
  carbamoyl phosphate + L-aspartate = N-carbamoyl-L-aspartate + phosphate + H(+) [RHEA:20013]
Step 3 of 3: dihydroorotase (EC 3.5.2.3). Genes: pyrC (GR170_04205, A0A6L7FZ50)
  (S)-dihydroorotate + H2O = N-carbamoyl-L-aspartate + H(+) [RHEA:24296]

Sub-pathway: orotate from (S)-dihydroorotate (quinone route)
Step 1 of 1: dihydroorotate dehydrogenase (quinone) (EC 1.3.5.2). Genes: GR170_04745 (A0A6L7G3E9)
  (S)-dihydroorotate + a quinone = orotate + a quinol [RHEA:30187]

Sub-pathway: UMP from orotate
Step 1 of 2: orotate phosphoribosyltransferase (EC 2.4.2.10). Genes: pyrE (GR170_04210, A0A6L7G0Q7)
  orotidine 5'-phosphate + diphosphate = orotate + 5-phospho-alpha-D-ribose 1-diphosphate [RHEA:10380]
Step 2 of 2: orotidine-5'-phosphate decarboxylase (EC 4.1.1.23). Genes: pyrF (GR170_24150, A0A6L7GB73)
  orotidine 5'-phosphate + H(+) = UMP + CO2 [RHEA:11596]

Pathway: UMP biosynthesis via de novo pathway (pyrimidine metabolism) in Pseudooceanicola albus.
